Urate degradation in Paenibacillus piri

Class: Purine metabolism. Proteins placed by automatic annotation (unreviewed entries).

Sub-pathway: (S)-allantoin from urate
Step 1 of 3: factor independent urate hydroxylase (EC 1.7.3.3). Genes: pucL (E1757_02645, A0A4R5KZ47)
  urate + O2 + H2O = 5-hydroxyisourate + H2O2 [RHEA:21368]
Step 3 of 3: 2-oxo-4-hydroxy-4-carboxy-5-ureidoimidazoline decarboxylase (EC 4.1.1.97). Genes: uraD (E1757_02640, A0A4R5KZE4)
  5-hydroxy-2-oxo-4-ureido-2,5-dihydro-1H-imidazole-5-carboxylate + H(+) = (S)-allantoin + CO2 [RHEA:26301]
